Organism: Homo sapiens
Evidence: text mining, prediction, high-throughput screens or automatic expansion of pathway diagrams; not curated as such by hand

Text-mined or predicted regulation:
Transcription factors without a cited paper, each regulates transcription of [this gene product]: CEBPA, ETS1, FOS, FOXP1, HNF4A, RUNX1, STAT1 [PAZAR, DoRothEA confidence D]; CTCF, E2F4 [ENCODE-proximal, PAZAR, DoRothEA confidence D]; E2F1 [ARACNe-GTEx, PAZAR, DoRothEA confidence D]; KMT2A, MEF2B [ReMap, DoRothEA confidence D]; RAD21 [ENCODE-proximal]

Target: MND1
Identifier: Q9BWT6
Protein name: Meiotic nuclear division protein 1 homolog